Carbohydrates and related molecules in Mycobacterium mageritense DSM 44476 CIP 104973
Subsystem of EMBL GEMs Mycobacterium mageritense DSM 44476 CIP 104973, a genome-scale metabolic model of Mycobacterium mageritense DSM 44476 CIP 104973. It holds 10 reactions and 4 genes.
The model file names no subsystems; reactions are grouped by the subsystem or pathway that their identifiers have in BiGG, VMH, KEGG or MetaCyc, so a group may be only a fragment of its pathway.

1. Aldehyde dehydrogenase  propanal  NAD (ALDD3)
   H2O + NAD+ + Propanal -> 2 H+ + NADH + Propionate (n-C3:0)  (cytosol)
   Genes: WP_036435801.1

2. Aldehyde dehydrogenase  aminoacetaldehyde  NAD (ALDD31_1)
   H2O + NAD+ + Aminoacetaldehyde -> Glycine + H+ + NADH  (cytosol)
   Genes: WP_036435801.1

3. Aldehyde dehydrogenase  hexanal  NAD (ALDD6), EC 1.2.1.3, 1.2.1.36, 1.2.1.48
   H2O + NAD+ + Hexanal -> 2 H+ + Hexanoate (n-C6:0) + NADH  (cytosol)
   Genes: WP_036435801.1

4. FORAMD, EC 3.5.1.49
   H2O + Formamide -> Formate + Ammonium  (cytosol)
   Genes: WP_036441241.1

5. Glucarate dehydratase (GLCRD_1), EC 4.2.1.40
   D-Glucarate -> H2O + 5 Dehydro 4 deoxy D glucarate  (cytosol)
   Genes: WP_036435341.1

6. 5 dehydro 4 deoxyglucarate aldolase (GLCRAL_1), EC 4.1.2.20
   5 Dehydro 4 deoxy D glucarate -> Pyruvate + 2 Hydroxy 3 oxopropanoate  (cytosol)

7. 2 hydroxy 3 oxopropionate reductase  NAD (HOXPRx), EC 1.1.1, 1.1.1.60
   (R)-Glycerate + NAD+ <-> H+ + NADH + 2 Hydroxy 3 oxopropanoate  (cytosol)

8. Glyoxalate carboligase (GLXCBL), EC 4.1.1.47
   2 Glyoxylate + H+ -> CO2 + 2 Hydroxy 3 oxopropanoate  (cytosol)
   Genes: WP_036428478.1

9. Methyl cis aconitase (MCA)
   2-Methylcitrate <-> Methylisocitrate  (cytosol)

10. B phosphoglucomutase (PGMT_B), EC 5.4.2.6
   Beta D glucose 6 phosphate <-> Beta D Glucose 1 phosphate  (cytosol)